# Nicotinate and nicotinamide metabolism - Streptosporangium roseum
KEGG pathway sro00760
Organism: Streptosporangium roseum (Prokaryotes > Bacteria > Actinomycetota > Streptosporangium)
The steps and any description are KEGG's general ones. This genome's genes are matched to them by orthology.
Class: Metabolism > Metabolism of cofactors and vitamins

NAD biosynthesis, aspartate => quinolinate => NAD (module M00115, complete in this genome)
1. L-Aspartate => Iminoaspartate. L-Aspartate + Oxygen <=> Iminoaspartate + Hydrogen peroxide (R00481, EC 1.4.3.16). Catalysed by L-aspartate oxidase: Sros_9157.
2. Iminoaspartate => Quinolinate. Quinolinate + 2 H2O + Orthophosphate <=> Iminoaspartate + Glycerone phosphate (R04292, EC 2.5.1.72). Catalysed by quinolinate synthase: Sros_2664.
3. Quinolinate => Nicotinate D-ribonucleotide. Nicotinate D-ribonucleotide + Diphosphate + CO2 <=> Quinolinate + 5-Phospho-alpha-D-ribose 1-diphosphate (R03348, EC 2.4.2.19). Catalysed by nicotinate-nucleotide pyrophosphorylase (carboxylating): Sros_9157.
4. Nicotinate D-ribonucleotide <=> Deamino-NAD+. ATP + Nicotinate D-ribonucleotide <=> Diphosphate + Deamino-NAD+ (R03005, EC 2.7.7.18). Catalysed by nicotinate-nucleotide adenylyltransferase: Sros_7261.
5. Deamino-NAD+ => NAD+. ATP + Deamino-NAD+ + Ammonia <=> AMP + Diphosphate + NAD+ (R00189, EC 6.3.1.5). Catalysed by NAD+ synthase: Sros_3609. Alternatively: ATP + Deamino-NAD+ + L-Glutamine + H2O <=> AMP + Diphosphate + NAD+ + L-Glutamate (R00257, EC 6.3.5.1). Catalysed by NAD+ synthase (glutamine-hydrolysing): Sros_2601.

Further reactions
  Maleamate => Maleic acid. Maleic acid + Ammonia <=> Maleamate + H2O (R03540, EC 3.5.1.107). Catalysed by maleamate amidohydrolase: Sros_6622.
  Maleic acid <=> Fumarate (R01087, EC 5.2.1.1). Catalysed by maleate isomerase: Sros_6615.
  Succinate semialdehyde => Succinate. Succinate semialdehyde + NAD+ + H2O <=> Succinate + NADH + H+ (R00713, EC 1.2.1.16). Catalysed by succinate-semialdehyde dehydrogenase / glutarate-semialdehyde dehydrogenase: Sros_1175, Sros_3924, Sros_5743.
  Succinate semialdehyde => Succinate. Succinate semialdehyde + NADP+ + H2O <=> Succinate + NADPH + H+ (R00714, EC 1.2.1.16, 1.2.1.79). Catalysed by succinate-semialdehyde dehydrogenase / glutarate-semialdehyde dehydrogenase: Sros_1175, Sros_3924, Sros_5743.
  Nicotinate D-ribonucleotide <=> Nicotinate. Nicotinate D-ribonucleotide + Diphosphate + ADP + Orthophosphate <=> Nicotinate + 5-Phospho-alpha-D-ribose 1-diphosphate + ATP + H2O + H+ (R01724, EC 6.3.4.21). Catalysed by nicotinate phosphoribosyltransferase: Sros_1722.
  Nicotinate D-ribonucleotide => Nicotinate D-ribonucleoside. Nicotinate D-ribonucleotide + H2O <=> Nicotinate D-ribonucleoside + Orthophosphate (R03346, EC 3.1.3.5). Catalysed by 5'-nucleotidase: Sros_0267, Sros_0894; 5'-nucleotidase: Sros_3221.
  Nicotinate D-ribonucleoside <=> Nicotinate. Nicotinate D-ribonucleoside + Orthophosphate <=> Nicotinate + alpha-D-Ribose 1-phosphate + H+ (R02295, EC 2.4.2.1). Catalysed by purine-nucleoside phosphorylase: Sros_1283.
  Deamino-NAD+ => Nicotinate D-ribonucleotide. Deamino-NAD+ + H2O <=> AMP + Nicotinate D-ribonucleotide (R03004, EC 3.6.1.22). Catalysed by NAD+ diphosphatase: Sros_8362.
  Nicotinamide => Nicotinate. Nicotinamide + H2O <=> Nicotinate + Ammonia (R01268, EC 3.5.1.19). Catalysed by nicotinamidase/pyrazinamidase: Sros_1721.
  NAD+ => Nicotinamide D-ribonucleotide. NAD+ + H2O <=> AMP + Nicotinamide D-ribonucleotide (R00103, EC 3.6.1.22). Catalysed by NAD+ diphosphatase: Sros_8362.
  Nicotinamide D-ribonucleotide <=> NAD+. ATP + Nicotinamide D-ribonucleotide <=> Diphosphate + NAD+ (R00137, EC 2.7.7.18). Catalysed by nicotinate-nucleotide adenylyltransferase: Sros_7261.
  NAD+ => NADP+. ATP + NAD+ <=> ADP + NADP+ (R00104, EC 2.7.1.23). Catalysed by NAD+ kinase: Sros_6057, Sros_6912.
  NAD+ <=> NADP+. NADPH + NAD+ <=> NADP+ + NADH (R00112, EC 1.6.1.1). Catalysed by NAD(P) transhydrogenase: Sros_6317.
  Nicotinamide D-ribonucleotide => Nicotinate D-ribonucleotide. Nicotinamide D-ribonucleotide + H2O <=> Nicotinate D-ribonucleotide + Ammonia (R02322, EC 3.5.1.42). Catalysed by nicotinamide-nucleotide amidase: Sros_2175.
  Nicotinamide D-ribonucleotide => Nicotinamide-beta-riboside. Nicotinamide D-ribonucleotide + H2O <=> Nicotinamide-beta-riboside + Orthophosphate (R02323, EC 3.1.3.5). Catalysed by 5'-nucleotidase: Sros_0267, Sros_0894; 5'-nucleotidase: Sros_3221.
  Nicotinamide-beta-riboside <=> Nicotinamide. Nicotinamide-beta-riboside + Orthophosphate <=> Nicotinamide + alpha-D-Ribose 1-phosphate (R02294, EC 2.4.2.1). Catalysed by purine-nucleoside phosphorylase: Sros_1283.

Compounds on the reference map, across all species
NAD+; NADP+; Pyruvate; Succinate; L-Aspartate; Glycerone phosphate; Fumarate; Nicotinamide; Propanoate; Succinate semialdehyde; Nicotinate; 4-Aminobutanoate; Nicotinamide D-ribonucleotide; Nicotine; Deamino-NAD+; 2,3-Dimethylmaleate; 6-Hydroxynicotinate; (S)-6-Hydroxynicotine; 2,5-Dihydroxypyridine; Nicotinate D-ribonucleotide; 6-Hydroxypseudooxynicotine; Maleic acid; Maleamate; Methylitaconate; 1-Methylnicotinamide; 2-Methyleneglutarate; (R)-6-Hydroxynicotine; 2,6-Dihydroxypyridine; Nicotinamide-beta-riboside; 2,3,6-Trihydroxypyridine; (2R,3S)-2,3-Dimethylmalate; Quinolinate; 6-Oxo-1,4,5,6-tetrahydronicotinate; Nicotinurate; Iminoaspartate; Nicotinate D-ribonucleoside; N1-Methyl-2-pyridone-5-carboxamide; N1-Methyl-4-pyridone-5-carboxamide; 1-Methylpyrrolinium; 2,6-Dihydroxynicotinate; 2,6-Dihydroxypseudooxynicotine; 4-Methylaminobutyrate; 2,6-Dihydroxy-N-methylmyosmine; Blue pigment; 2-Formylglutarate; (R)-Nicotine; (S)-2-(Hydroxymethyl)glutarate; N-Formylmaleamic acid; 4-Oxo-1-(3-pyridyl)-1-butanone; 3-Succinoylpyridine; 6-Hydroxy-3-succinoylpyridine; Pseudooxynicotine; 3,3'-Bipyridine-2,2',5,5',6,6'-hexol; N-Methylmyosmine; 5-(6-Hydroxypyridin-3-yl)-1-methyl-3,4-dihydro-2H-pyrrol-1-ium

Modules complete in this genome
  NAD biosynthesis, aspartate => quinolinate => NAD (M00115)

Related pathways
  Citrate cycle (TCA cycle); Alanine, aspartate and glutamate metabolism; Tryptophan metabolism; Pyruvate metabolism; C5-Branched dibasic acid metabolism
